MapMan bin: Protein biosynthesis > ribosome biogenesis > large ribosomal subunit (LSU) > LSU proteome > component eL39
Species: Beta vulgaris subsp. vulgaris
Database: MapMan bin assignment (MapMan store resource 534)
Identifier: 17.1.2.1.41
Parent bin: Protein biosynthesis > ribosome biogenesis > large ribosomal subunit (LSU) > LSU proteome

Genes assigned to this bin (3):
- bv2_031110_czxk
- bv2_047340_mmtk
- bv8_192440_wzrq
